Organism: Oryza sativa Kitaake
Source: MapMan bin assignment (PLAZA 5.0)

Genes assigned to this bin (2):
- OsKitaake03g179600
- OsKitaake03g294100

MapMan bin: Photosynthesis > photophosphorylation > linear electron flow > ferredoxin electron carrier activities > non-NADP-reduction-targeted ferredoxin (FdC)
Identifier: 1.1.5.1.2
Parent bin: Photosynthesis > photophosphorylation > linear electron flow > ferredoxin electron carrier activities
